Pentose and glucuronate interconversions in Mycobacterium aurum NCTC 10437
Subsystem of EMBL GEMs Mycobacterium aurum NCTC 10437, a genome-scale metabolic model of Mycobacterium aurum NCTC 10437. It holds 3 reactions and 2 genes.
The model file names no subsystems; reactions are grouped by the subsystem or pathway that their identifiers have in BiGG, VMH, KEGG or MetaCyc, so a group may be only a fragment of its pathway.

1. Ribitol transport in via proton symporter
   H+ [extracellular space] + Ribitol [extracellular space] → H+ [cytosol] + Ribitol [cytosol]

2. Ribitol dehydrogenase, EC 1.1.1.56
   NAD+ + Ribitol ⇌ H+ + NADH + D-Ribulose  (cytosol)
   Genes: WP_048631269.1

3. RBK Dr, EC 2.7.1.16, 2.7.1.47
   ATP + D-Ribulose → ADP + H+ + D-Ribulose 5-phosphate  (cytosol)
   Genes: WP_048634627.1

Genes: WP_048634627.1, WP_048631269.1